A pathway in Pan troglodytes.

How the pathway is wired:
- PTCH2 -> SMO
- SMO -> SMO (dashed line)
- SMO -> ARNTL (BMAL1)
- SMO -> (GLI2, GLI1, GLI3) (dashed line)
- PTCH1 -> SMO
- GRK2 -> SMO
- SUFU -> (GLI2, GLI1, GLI3)
- SUFU -> SUFU (dashed line)
- SUFU -> SAP18
- SUFU -> (GLI1, GLI2, GLI3)
- KIF7 -> (GLI2, GLI1, GLI3) ([19549984,19666503,19592253] have shown that N terminus end of Kif7 interacts with Gli2 by immunoprecipitation and western blotting in Cos7 cells and in NIH 3T3 cells.)
- STK36 -> (GLI2, GLI1, GLI3)
- (GLI2, GLI1, GLI3) -> (GLI1, GLI2, GLI3) (dashed line)
- STK36 -> (GLI1, GLI2, GLI3)
- IHH is linked to IHH
- DHH is linked to DHH
- GLI2 is linked to GLI2
- GLI1 is linked to GLI1

Also drawn, without a connecting line: SIN3A

Members (16): GRK2, IHH, GLI2, SHH, SAP18, SMO, STK36, GLI1, DHH, GLI3, SUFU, BMAL1, PTCH2, KIF7, PTCH1, SIN3A

Pathway name: Hedgehog signaling
Pan troglodytes pathway, WikiPathways WP47
This pathway was inferred from Homo sapiens pathway WP47.gpml (WP47_r141979) with a 100.0% conversion rate.
Classified as: Hedgehog signaling pathway

The Hedgehog family of proteins are signaling proteins that are crucial for a number of physiological processes including morphogenesis during development. In adult organisms, it is also involved in the regulation of theca cell development in growing follicles and in regulating the development and function of the somatic cells of the testis. Vertebrates are known to have 3 Hedgehog genes, which show different spatio-temporal expression patterns and perform specialized functions. These are - Desert hedgehog (Dhh), Indian hedgehog (Ihh), and Sonic hedgehog (Shh). The Patched (PTCH) proteins (Patched 1 and Patched 2 - PTCH1 and PTCH2) serve as receptors for the Hedgehog proteins. In the 'off' state, PTCH receptors inhibit the Smo protein by mechanism(s) which are still not understood completely. In this state, the Gli2/3 Zn-finger transcription factors are phosphorylated and processed in a proteasome-dependent manner to generate a transcriptionally repressor form. SUFU, a cytoplasmic protein, was also found to interact with all the three Gli proteins resulting in the repression of its transcriptional activity. In the 'Signaling cell', which is the cell which secretes the Hedgehog proteins, an active ligand is produced following processing of the precursor Hedgehog protein. This processing involves autocleavage by the catalytic domain and bi-lipidation (cholesterol moiety at C-terminus and palmitate at the N-terminus) of the Hedgehog protein. These active ligands travel to the 'responding cell' via interactions with glypicans and megalin. On the responding cell, the active ligand interacts with PATCHED 1 (PTCH1) and PATCHED 2 (PTCH2), which results in the activation and translocation of Smoothed (Smo) to the cilium(plasma membrane in Drosophila). Activation of Smo results in the inhibition of Gli proteolysis and the production of the transcriptional repressor form. This might also promote the formation of the transcription activator form of the protein. The G-protein coupled receptor kinase-2 enhances the association between β-arrestin 2 and Smo probably by phosphorylating Smo. The two proteins also mediates increased internalization of Smo in a clathrin- dependent process and increased Hedgehog signaling. Kif7, a Drosophila Costal2 (Cos2) homolog, is capable of interacting with the Gli proteins and is known to exert positive and negative effects on Hedgehog signaling. The Fused (Fu) homolog, which can form a complex with Kif7, Gli and and SuFu (similar to Drosophila Gli, Cos2, Su and SuFu) may also be involved in the regulation of this pathway.


Please access this pathway at NetSlim database.

If you use this pathway, please cite the following paper:
Kandasamy, K., Mohan, S. S., Raju, R., Keerthikumar, S., Kumar, G. S. S., Venugopal, A. K., Telikicherla, D., Navarro, J. D., Mathivanan, S., Pecquet, C., Gollapudi, S. K., Tattikota, S. G., Mohan, S., Padhukasahasram, H., Subbannayya, Y., Goel, R., Jacob, H. K. C., Zhong, J., Sekhar, R., Nanjappa, V., Balakrishnan, L., Subbaiah, R., Ramachandra, Y. L., Rahiman, B. A., Prasad, T. S. K., Lin, J., Houtman, J. C. D., Desiderio, S., Renauld, J., Constantinescu, S. N., Ohara, O., Hirano, T., Kubo, M., Singh, S., Khatri, P., Draghici, S., Bader, G. D., Sander, C., Leonard, W. J. and Pandey, A. (2010). NetPath: A public resource of curated signal transduction pathways.  Genome Biology . 11:R3.

Diagram labels: LEGEND; Protein; mRNA; Enzyme complex; Protein-protein interaction; Protein-protein dissociation; Leads to through unknown mechanism; Positive regulation of gene expression; Negative regulation of gene expression; Auto catalysis; Cilia; Acetylation; Deacetylation; Phosphorylation; Dephosphorylation; Endosomes; Sumoylation; Desumoylation; Ubiquitination; Deubiquitination; Methylation; Demethylation; Palmitoylation; Proteolytic cleavage; Inhibition; Transport; Induced catalysis; Translocation; Plasma membrane; Cytoplasm; Extracellular; Endosome; Endoplasmic reticulum; Golgi apparatus; Mitochondrion; Nucleus
References:
- Kandasamy K et al. (2010) NetPath: a public resource of curated signal transduction pathways. Genome Biol. PMID 20067622